# Fatty acid biosynthesis - Virgibacillus necropolis
KEGG pathway vne00061
Organism: Virgibacillus necropolis (Prokaryotes > Bacteria > Bacilli > Virgibacillus)
Projected from a reference pathway through KEGG orthologs, so not all of it need apply to this organism.
Class: Metabolism > Lipid metabolism

## Fatty acid biosynthesis, elongation (module M00083, complete in this genome)
Step 1: Acetyl-[acyl-carrier protein] + Malonyl-[acyl-carrier protein] => Acetoacetyl-[acp]. Acetyl-[acyl-carrier protein] + Malonyl-[acyl-carrier protein] <=> Acetoacetyl-[acp] + CO2 + Acyl-carrier protein (R04355, EC 2.3.1.179). Catalysed by 3-oxoacyl-[acyl-carrier-protein] synthase II: fabF (CFK40_16635).
Step 2: Acetoacetyl-[acp] <=> (3R)-3-Hydroxybutanoyl-[acyl-carrier protein]. (3R)-3-Hydroxybutanoyl-[acyl-carrier protein] + NADP+ <=> Acetoacetyl-[acp] + NADPH + H+ (R04533, EC 1.1.1.100). Catalysed by 3-oxoacyl-[acyl-carrier protein] reductase: CFK40_03820, CFK40_03860, CFK40_05090, CFK40_05290, CFK40_06235, CFK40_11955, CFK40_12525, CFK40_14330, CFK40_15230.
Step 3: (3R)-3-Hydroxybutanoyl-[acyl-carrier protein] <=> But-2-enoyl-[acyl-carrier protein]. (3R)-3-Hydroxybutanoyl-[acyl-carrier protein] <=> But-2-enoyl-[acyl-carrier protein] + H2O (R04428, EC 4.2.1.59). Catalysed by 3-hydroxyacyl-[acyl-carrier-protein] dehydratase: fabZ (CFK40_03255).
Step 4: But-2-enoyl-[acyl-carrier protein] <=> Butyryl-[acp]. Butyryl-[acp] + NAD+ <=> But-2-enoyl-[acyl-carrier protein] + NADH + H+ (R04429, EC 1.3.1.9). Catalysed by enoyl-[acyl-carrier protein] reductase I: CFK40_06530. Alternatively: Butyryl-[acp] + NADP+ <=> But-2-enoyl-[acyl-carrier protein] + NADPH + H+ (R04430, EC 1.3.1.10). Catalysed by enoyl-[acyl-carrier protein] reductase I: CFK40_06530.
Step 5: Butyryl-[acp] + Malonyl-[acyl-carrier protein] => 3-Oxohexanoyl-[acp]. Butyryl-[acp] + Malonyl-[acyl-carrier protein] <=> 3-Oxohexanoyl-[acp] + CO2 + Acyl-carrier protein (R04952, EC 2.3.1.179). Catalysed by 3-oxoacyl-[acyl-carrier-protein] synthase II: fabF.
Step 6: 3-Oxohexanoyl-[acp] <=> (3R)-3-Hydroxyhexanoyl-[acyl-carrier protein]. (3R)-3-Hydroxyhexanoyl-[acyl-carrier protein] + NADP+ <=> 3-Oxohexanoyl-[acp] + NADPH + H+ (R04953, EC 1.1.1.100). Catalysed by 3-oxoacyl-[acyl-carrier protein] reductase: CFK40_03820, CFK40_03860, CFK40_05090, CFK40_05290, CFK40_06235, CFK40_11955, CFK40_12525, CFK40_14330, CFK40_15230.
Step 7: (3R)-3-Hydroxyhexanoyl-[acyl-carrier protein] <=> trans-Hex-2-enoyl-[acp]. (3R)-3-Hydroxyhexanoyl-[acyl-carrier protein] <=> trans-Hex-2-enoyl-[acp] + H2O (R04954, EC 4.2.1.59). Catalysed by 3-hydroxyacyl-[acyl-carrier-protein] dehydratase: fabZ.
Step 8: trans-Hex-2-enoyl-[acp] <=> Hexanoyl-[acp]. Hexanoyl-[acp] + NAD+ <=> trans-Hex-2-enoyl-[acp] + NADH + H+ (R04955, EC 1.3.1.9). Catalysed by enoyl-[acyl-carrier protein] reductase I: CFK40_06530. Alternatively: Hexanoyl-[acp] + NADP+ <=> trans-Hex-2-enoyl-[acp] + NADPH + H+ (R04956, EC 1.3.1.10). Catalysed by enoyl-[acyl-carrier protein] reductase I: CFK40_06530.
Step 9: Hexanoyl-[acp] + Malonyl-[acyl-carrier protein] => 3-Oxooctanoyl-[acp]. Hexanoyl-[acp] + Malonyl-[acyl-carrier protein] <=> 3-Oxooctanoyl-[acp] + CO2 + Acyl-carrier protein (R04957, EC 2.3.1.179). Catalysed by 3-oxoacyl-[acyl-carrier-protein] synthase II: fabF.
Step 10: 3-Oxooctanoyl-[acp] <=> (3R)-3-Hydroxyoctanoyl-[acyl-carrier protein]. (3R)-3-Hydroxyoctanoyl-[acyl-carrier protein] + NADP+ <=> 3-Oxooctanoyl-[acp] + NADPH + H+ (R04536, EC 1.1.1.100). Catalysed by 3-oxoacyl-[acyl-carrier protein] reductase: CFK40_03820, CFK40_03860, CFK40_05090, CFK40_05290, CFK40_06235, CFK40_11955, CFK40_12525, CFK40_14330, CFK40_15230.
Step 11: (3R)-3-Hydroxyoctanoyl-[acyl-carrier protein] <=> trans-Oct-2-enoyl-[acp]. (3R)-3-Hydroxyoctanoyl-[acyl-carrier protein] <=> trans-Oct-2-enoyl-[acp] + H2O (R04537, EC 4.2.1.59). Catalysed by 3-hydroxyacyl-[acyl-carrier-protein] dehydratase: fabZ.
Step 12: trans-Oct-2-enoyl-[acp] <=> Octanoyl-[acp]. Octanoyl-[acp] + NAD+ <=> trans-Oct-2-enoyl-[acp] + NADH + H+ (R04958, EC 1.3.1.9). Catalysed by enoyl-[acyl-carrier protein] reductase I: CFK40_06530. Alternatively: Octanoyl-[acp] + NADP+ <=> trans-Oct-2-enoyl-[acp] + NADPH + H+ (R04959, EC 1.3.1.10). Catalysed by enoyl-[acyl-carrier protein] reductase I: CFK40_06530.
Step 13: Octanoyl-[acp] + Malonyl-[acyl-carrier protein] => 3-Oxodecanoyl-[acp]. Octanoyl-[acp] + Malonyl-[acyl-carrier protein] <=> 3-Oxodecanoyl-[acp] + CO2 + Acyl-carrier protein (R04960, EC 2.3.1.179). Catalysed by 3-oxoacyl-[acyl-carrier-protein] synthase II: fabF.
Step 14: 3-Oxodecanoyl-[acp] <=> (3R)-3-Hydroxydecanoyl-[acyl-carrier protein]. (3R)-3-Hydroxydecanoyl-[acyl-carrier protein] + NADP+ <=> 3-Oxodecanoyl-[acp] + NADPH (R04534, EC 1.1.1.100). Catalysed by 3-oxoacyl-[acyl-carrier protein] reductase: CFK40_03820, CFK40_03860, CFK40_05090, CFK40_05290, CFK40_06235, CFK40_11955, CFK40_12525, CFK40_14330, CFK40_15230.
Step 15: (3R)-3-Hydroxydecanoyl-[acyl-carrier protein] <=> trans-Dec-2-enoyl-[acp]. (3R)-3-Hydroxydecanoyl-[acyl-carrier protein] <=> trans-Dec-2-enoyl-[acp] + H2O (R04535, EC 4.2.1.59). Catalysed by 3-hydroxyacyl-[acyl-carrier-protein] dehydratase: fabZ.
Step 16: trans-Dec-2-enoyl-[acp] <=> Decanoyl-[acp]. Decanoyl-[acp] + NAD+ <=> trans-Dec-2-enoyl-[acp] + NADH + H+ (R04961, EC 1.3.1.9). Catalysed by enoyl-[acyl-carrier protein] reductase I: CFK40_06530. Alternatively: Decanoyl-[acp] + NADP+ <=> trans-Dec-2-enoyl-[acp] + NADPH + H+ (R04962, EC 1.3.1.10). Catalysed by enoyl-[acyl-carrier protein] reductase I: CFK40_06530.
Step 17: Decanoyl-[acp] + Malonyl-[acyl-carrier protein] => 3-Oxododecanoyl-[acp]. Decanoyl-[acp] + Malonyl-[acyl-carrier protein] <=> 3-Oxododecanoyl-[acp] + CO2 + Acyl-carrier protein (R04963, EC 2.3.1.179). Catalysed by 3-oxoacyl-[acyl-carrier-protein] synthase II: fabF.
Step 18: 3-Oxododecanoyl-[acp] <=> (3R)-3-Hydroxydodecanoyl-[acyl-carrier protein]. (3R)-3-Hydroxydodecanoyl-[acyl-carrier protein] + NADP+ <=> 3-Oxododecanoyl-[acp] + NADPH + H+ (R04964, EC 1.1.1.100). Catalysed by 3-oxoacyl-[acyl-carrier protein] reductase: CFK40_03820, CFK40_03860, CFK40_05090, CFK40_05290, CFK40_06235, CFK40_11955, CFK40_12525, CFK40_14330, CFK40_15230.
Step 19: (3R)-3-Hydroxydodecanoyl-[acyl-carrier protein] <=> trans-Dodec-2-enoyl-[acp]. (3R)-3-Hydroxydodecanoyl-[acyl-carrier protein] <=> trans-Dodec-2-enoyl-[acp] + H2O (R04965, EC 4.2.1.59). Catalysed by 3-hydroxyacyl-[acyl-carrier-protein] dehydratase: fabZ.
Step 20: trans-Dodec-2-enoyl-[acp] <=> Dodecanoyl-[acyl-carrier protein]. Dodecanoyl-[acyl-carrier protein] + NAD+ <=> trans-Dodec-2-enoyl-[acp] + NADH + H+ (R04724, EC 1.3.1.9). Catalysed by enoyl-[acyl-carrier protein] reductase I: CFK40_06530. Alternatively: Dodecanoyl-[acyl-carrier protein] + NADP+ <=> trans-Dodec-2-enoyl-[acp] + NADPH + H+ (R04725, EC 1.3.1.10). Catalysed by enoyl-[acyl-carrier protein] reductase I: CFK40_06530.
Step 21: Dodecanoyl-[acyl-carrier protein] + Malonyl-[acyl-carrier protein] => 3-Oxotetradecanoyl-[acp]. Dodecanoyl-[acyl-carrier protein] + Malonyl-[acyl-carrier protein] <=> 3-Oxotetradecanoyl-[acp] + CO2 + Acyl-carrier protein (R04726, EC 2.3.1.179). Catalysed by 3-oxoacyl-[acyl-carrier-protein] synthase II: fabF.
Step 22: 3-Oxotetradecanoyl-[acp] <=> (3R)-3-Hydroxytetradecanoyl-[acyl-carrier protein]. (3R)-3-Hydroxytetradecanoyl-[acyl-carrier protein] + NADP+ <=> 3-Oxotetradecanoyl-[acp] + NADPH + H+ (R04566, EC 1.1.1.100). Catalysed by 3-oxoacyl-[acyl-carrier protein] reductase: CFK40_03820, CFK40_03860, CFK40_05090, CFK40_05290, CFK40_06235, CFK40_11955, CFK40_12525, CFK40_14330, CFK40_15230.
Step 23: (3R)-3-Hydroxytetradecanoyl-[acyl-carrier protein] <=> trans-Tetradec-2-enoyl-[acp]. (3R)-3-Hydroxytetradecanoyl-[acyl-carrier protein] <=> trans-Tetradec-2-enoyl-[acp] + H2O (R04568, EC 4.2.1.59). Catalysed by 3-hydroxyacyl-[acyl-carrier-protein] dehydratase: fabZ.
Step 24: trans-Tetradec-2-enoyl-[acp] <=> Tetradecanoyl-[acp]. Tetradecanoyl-[acp] + NAD+ <=> trans-Tetradec-2-enoyl-[acp] + NADH + H+ (R04966, EC 1.3.1.9). Catalysed by enoyl-[acyl-carrier protein] reductase I: CFK40_06530. Alternatively: Tetradecanoyl-[acp] + NADP+ <=> trans-Tetradec-2-enoyl-[acp] + NADPH + H+ (R04967, EC 1.3.1.10). Catalysed by enoyl-[acyl-carrier protein] reductase I: CFK40_06530.
Step 25: Tetradecanoyl-[acp] + Malonyl-[acyl-carrier protein] => 3-Oxohexadecanoyl-[acp]. Tetradecanoyl-[acp] + Malonyl-[acyl-carrier protein] <=> 3-Oxohexadecanoyl-[acp] + CO2 + Acyl-carrier protein (R04968, EC 2.3.1.179). Catalysed by 3-oxoacyl-[acyl-carrier-protein] synthase II: fabF.
Step 26: 3-Oxohexadecanoyl-[acp] <=> (3R)-3-Hydroxypalmitoyl-[acyl-carrier protein]. (3R)-3-Hydroxypalmitoyl-[acyl-carrier protein] + NADP+ <=> 3-Oxohexadecanoyl-[acp] + NADPH + H+ (R04543, EC 1.1.1.100). Catalysed by 3-oxoacyl-[acyl-carrier protein] reductase: CFK40_03820, CFK40_03860, CFK40_05090, CFK40_05290, CFK40_06235, CFK40_11955, CFK40_12525, CFK40_14330, CFK40_15230.
Step 27: (3R)-3-Hydroxypalmitoyl-[acyl-carrier protein] <=> trans-Hexadec-2-enoyl-[acp]. (3R)-3-Hydroxypalmitoyl-[acyl-carrier protein] <=> trans-Hexadec-2-enoyl-[acp] + H2O (R04544, EC 4.2.1.59). Catalysed by 3-hydroxyacyl-[acyl-carrier-protein] dehydratase: fabZ.
Step 28: trans-Hexadec-2-enoyl-[acp] <=> Hexadecanoyl-[acp]. Hexadecanoyl-[acp] + NAD+ <=> trans-Hexadec-2-enoyl-[acp] + NADH + H+ (R04969, EC 1.3.1.9). Catalysed by enoyl-[acyl-carrier protein] reductase I: CFK40_06530. Alternatively: Hexadecanoyl-[acp] + NADP+ <=> trans-Hexadec-2-enoyl-[acp] + NADPH + H+ (R04970, EC 1.3.1.10). Catalysed by enoyl-[acyl-carrier protein] reductase I: CFK40_06530.

## Fatty acid biosynthesis, initiation (module M00082, complete in this genome)
Step 1: Acetyl-CoA <=> Malonyl-CoA. ATP + Acetyl-CoA + HCO3- <=> ADP + Orthophosphate + Malonyl-CoA (R00742, EC 6.4.1.2). Catalysed by acetyl-CoA carboxylase, biotin carboxylase subunit: accC (CFK40_09805), accC (CFK40_11550); acetyl-CoA carboxylase carboxyl transferase subunit alpha: accA (CFK40_08315); acetyl-CoA carboxylase carboxyl transferase subunit beta: CFK40_08310; acetyl-CoA carboxylase biotin carboxyl carrier protein: accB (CFK40_09800), CFK40_11545.
Step 2: Malonyl-CoA => Malonyl-[acyl-carrier protein]. Malonyl-CoA + Acyl-carrier protein <=> CoA + Malonyl-[acyl-carrier protein] (R01626, EC 2.3.1.39). Catalysed by [acyl-carrier-protein] S-malonyltransferase: fabD (CFK40_12530).
Step 3: From the substrate of step 1: Acetyl-CoA => Acetyl-[acyl-carrier protein]. Reaction R01624. No gene is listed for this step.
Step 4: Acetyl-[acyl-carrier protein] + Malonyl-[acyl-carrier protein] => Acetoacetyl-[acp]. Reaction R04355 (fabF), as in step 1 of module M00083.
* Alternative to steps 3-4: Acetyl-CoA + Malonyl-[acyl-carrier protein] => Acetoacetyl-[acp]. Acetyl-CoA + Malonyl-[acyl-carrier protein] <=> Acetoacetyl-[acp] + CoA + CO2 (R10707, EC 2.3.1.180). Catalysed by 3-oxoacyl-[acyl-carrier-protein] synthase III: CFK40_16640.

## Further reactions
* Hexadecanoic acid => Palmitoyl-CoA. ATP + Hexadecanoic acid + CoA <=> AMP + Palmitoyl-CoA + Diphosphate (R01280, EC 6.2.1.3). Catalysed by long-chain-fatty-acid---CoA ligase: CFK40_14350, CFK40_16835, CFK40_18300.
* Acyl-[acyl-carrier protein] + Malonyl-[acyl-carrier protein] => 3-Oxoacyl-[acyl-carrier protein]. Acyl-[acyl-carrier protein] + Malonyl-[acyl-carrier protein] <=> 3-Oxoacyl-[acyl-carrier protein] + CO2 + Acyl-carrier protein (R02768, EC 2.3.1.179). Catalysed by 3-oxoacyl-[acyl-carrier-protein] synthase II: fabF.
* 3-Oxoacyl-[acyl-carrier protein] <=> (3R)-3-Hydroxyacyl-[acyl-carrier protein]. (3R)-3-Hydroxyacyl-[acyl-carrier protein] + NADP+ <=> 3-Oxoacyl-[acyl-carrier protein] + NADPH + H+ (R02767, EC 1.1.1.100). Catalysed by 3-oxoacyl-[acyl-carrier protein] reductase: CFK40_03820, CFK40_03860, CFK40_05090, CFK40_05290, CFK40_06235, CFK40_11955, CFK40_12525, CFK40_14330, CFK40_15230.
* (3R)-3-Hydroxyacyl-[acyl-carrier protein] <=> trans-2,3-Dehydroacyl-[acyl-carrier protein]. (3R)-3-Hydroxyacyl-[acyl-carrier protein] <=> trans-2,3-Dehydroacyl-[acyl-carrier protein] + H2O (R10208, EC 4.2.1.59). Catalysed by 3-hydroxyacyl-[acyl-carrier-protein] dehydratase: fabZ.
* trans-2,3-Dehydroacyl-[acyl-carrier protein] <=> Acyl-[acyl-carrier protein]. Acyl-[acyl-carrier protein] + NAD+ <=> trans-2,3-Dehydroacyl-[acyl-carrier protein] + NADH + H+ (R01403, EC 1.3.1.9). Catalysed by enoyl-[acyl-carrier protein] reductase I: CFK40_06530.
* trans-2,3-Dehydroacyl-[acyl-carrier protein] <=> Acyl-[acyl-carrier protein]. Acyl-[acyl-carrier protein] + NADP+ <=> trans-2,3-Dehydroacyl-[acyl-carrier protein] + NADPH + H+ (R01404, EC 1.3.1.10). Catalysed by enoyl-[acyl-carrier protein] reductase I: CFK40_06530.
* Hexadecanoyl-[acp] + Malonyl-[acyl-carrier protein] => 3-Oxostearoyl-[acp]. Hexadecanoyl-[acp] + Malonyl-[acyl-carrier protein] <=> 3-Oxostearoyl-[acp] + Acyl-carrier protein + CO2 (R07762, EC 2.3.1.179). Catalysed by 3-oxoacyl-[acyl-carrier-protein] synthase II: fabF.
* 3-Oxostearoyl-[acp] <=> (3R)-3-Hydroxyoctadecanoyl-[acyl-carrier protein]. 3-Oxostearoyl-[acp] + NADPH + H+ <=> (3R)-3-Hydroxyoctadecanoyl-[acyl-carrier protein] + NADP+ (R07763, EC 1.1.1.100). Catalysed by 3-oxoacyl-[acyl-carrier protein] reductase: CFK40_03820, CFK40_03860, CFK40_05090, CFK40_05290, CFK40_06235, CFK40_11955, CFK40_12525, CFK40_14330, CFK40_15230.
* (3R)-3-Hydroxyoctadecanoyl-[acyl-carrier protein] <=> (2E)-Octadecenoyl-[acp]. (3R)-3-Hydroxyoctadecanoyl-[acyl-carrier protein] <=> (2E)-Octadecenoyl-[acp] + H2O (R07764, EC 2.3.1.-, 4.2.1.-). Catalysed by 3-hydroxyacyl-[acyl-carrier-protein] dehydratase: fabZ.
* (2E)-Octadecenoyl-[acp] <=> Octadecanoyl-[acyl-carrier protein]. (2E)-Octadecenoyl-[acp] + NADH + H+ <=> Octadecanoyl-[acyl-carrier protein] + NAD+ (R07765, EC 1.3.1.9). Catalysed by enoyl-[acyl-carrier protein] reductase I: CFK40_06530.
* Long-chain fatty acid => Long-chain acyl-CoA. ATP + Long-chain fatty acid + CoA <=> AMP + Diphosphate + Long-chain acyl-CoA (R00390, EC 6.2.1.3). Catalysed by long-chain-fatty-acid---CoA ligase: CFK40_14350, CFK40_16835, CFK40_18300.

## Compounds on the reference map, across all species
Acetyl-CoA; Malonyl-CoA; Palmitoyl-CoA; Acyl-[acyl-carrier protein]; Acyl-carrier protein; Hexadecanoic acid; Malonate; Long-chain fatty acid; 3-Oxoacyl-[acyl-carrier protein]; trans-2,3-Dehydroacyl-[acyl-carrier protein]; (9Z)-Octadecenoic acid; Oleoyl-[acyl-carrier protein]; Malonyl-[acyl-carrier protein]; (3R)-3-Hydroxyacyl-[acyl-carrier protein]; Octadecanoic acid; Decanoic acid; Dodecanoic acid; Long-chain acyl-CoA; Acetyl-[acyl-carrier protein]; Octadecanoyl-[acyl-carrier protein]; cis-Dec-3-enoyl-[acp]; But-2-enoyl-[acyl-carrier protein]; (3R)-3-Hydroxybutanoyl-[acyl-carrier protein]; (3R)-3-Hydroxydecanoyl-[acyl-carrier protein]; (3R)-3-Hydroxyoctanoyl-[acyl-carrier protein]; (3R)-3-Hydroxypalmitoyl-[acyl-carrier protein]; (3R)-3-Hydroxytetradecanoyl-[acyl-carrier protein]; Dodecanoyl-[acyl-carrier protein]; Acetoacetyl-[acp]; Butyryl-[acp]; 3-Oxohexanoyl-[acp]; (3R)-3-Hydroxyhexanoyl-[acyl-carrier protein]; trans-Hex-2-enoyl-[acp]; Hexanoyl-[acp]; 3-Oxooctanoyl-[acp]; trans-Oct-2-enoyl-[acp]; Octanoyl-[acp]; 3-Oxodecanoyl-[acp]; trans-Dec-2-enoyl-[acp]; Decanoyl-[acp]; 3-Oxododecanoyl-[acp]; (3R)-3-Hydroxydodecanoyl-[acyl-carrier protein]; trans-Dodec-2-enoyl-[acp]; 3-Oxotetradecanoyl-[acp]; trans-Tetradec-2-enoyl-[acp]; Tetradecanoyl-[acp]; 3-Oxohexadecanoyl-[acp]; trans-Hexadec-2-enoyl-[acp]; Hexadecanoyl-[acp]; Octanoic acid; Tetradecanoic acid; (9Z)-Hexadecenoic acid; 3-Oxostearoyl-[acp]; (3R)-3-Hydroxyoctadecanoyl-[acyl-carrier protein]; (2E)-Octadecenoyl-[acp]; Hexadecenoyl-[acyl-carrier protein]; Long-chain acyl-[acyl-carrier protein]; n-7 Unsaturated acyl-[acyl-carrier protein]

## Modules complete in this genome
* beta-Oxidation, acyl-CoA synthesis (M00086)
* Fatty acid biosynthesis, initiation (M00082)
* Fatty acid biosynthesis, elongation (M00083)

## Related pathways
* Citrate cycle (TCA cycle); Fatty acid degradation; Mycolic acid biosynthesis; beta-Alanine metabolism; Glycerolipid metabolism; Glycerophospholipid metabolism; Pyruvate metabolism; Lipoic acid metabolism
